Transport in Ochrobactrum pseudogrignonense K8
Subsystem of EMBL GEMs Ochrobactrum pseudogrignonense K8, a genome-scale metabolic model of Ochrobactrum pseudogrignonense K8. It holds 77 reactions and 107 genes.
The model file names no subsystems; reactions are grouped by the subsystem or pathway that their identifiers have in BiGG, VMH, KEGG or MetaCyc, so a group may be only a fragment of its pathway.

reaction | equation | compartment | EC | gene rule | PMID
2PGLYCt6: 2 Phosphoglycolate transport inout via proton symport | H+ [extracellular space] + 2-Phosphoglycolate [extracellular space] <-> 2-Phosphoglycolate [cytosol] + H+ [cytosol] | several | - | - | -
ABTt_1: L arabinitol transport via passive diffusion | L Arabinitol [extracellular space] <-> L Arabinitol [cytosol] | several | - | - | -
ALAabc: L-alanine transport via ABC system | ATP [cytosol] + H2O [cytosol] + L-Alanine [extracellular space] -> ADP [cytosol] + L-Alanine [cytosol] + H+ [cytosol] + Phosphate [cytosol] | several | - | L7D45_RS10075 [WP_007872998_1] and L7D45_RS00885 [WP_007876804_1] and L7D45_RS00900 [WP_039860190_1] and L7D45_RS00895 [WP_039860196_1] and WP_039860818.1 | -
ARBabc: L-arabinose transport via ABC system | ATP [cytosol] + H2O [cytosol] + L-Arabinose [extracellular space] -> ADP [cytosol] + L-Arabinose [cytosol] + H+ [cytosol] + Phosphate [cytosol] | several | 3.6.3.17 | L7D45_RS19735 [WP_007881132_1] | -
ARBt2r: L-arabinose transport via proton symport | L-Arabinose [extracellular space] + H+ [extracellular space] <-> L-Arabinose [cytosol] + H+ [cytosol] | several | - | WP_007874590.1 or WP_064323261.1 | -
ASNt2r: L asparagine reversible transport via proton symport | L-Asparagine [extracellular space] + H+ [extracellular space] <-> L-Asparagine [cytosol] + H+ [cytosol] | several | - | L7D45_RS11490 [WP_064321345_1] | -
BUTSabc: Butanesulfonate transport via ABC system | ATP [cytosol] + H2O [cytosol] + Butanesulfonate [extracellular space] -> ADP [cytosol] + H+ [cytosol] + Phosphate [cytosol] + Butanesulfonate [cytosol] | several | - | WP_064320938.1 and WP_064323060.1 and WP_064323131.1 | -
CD2abc1: Cadmium transport out via ABC system | ATP [cytosol] + Cadmium [cytosol] + H2O [cytosol] -> ADP [cytosol] + H+ [cytosol] + Phosphate [cytosol] + Cadmium [extracellular space] | several | 3.6.3.46 | WP_064323264.1 | -
CHLabc: Choline transport via ABC system | ATP [cytosol] + H2O [cytosol] + Choline [extracellular space] -> ADP [cytosol] + Choline [cytosol] + H+ [cytosol] + Phosphate [cytosol] | several | - | WP_007880648.1 and WP_007880649.1 and WP_007880650.1 and WP_064322800.1 | -
CHOLSabc_1: Choline sulfate transport in via ABC system | ATP [cytosol] + H2O [cytosol] + Choline sulfate [extracellular space] -> ADP [cytosol] + H+ [cytosol] + Phosphate [cytosol] + Choline sulfate [cytosol] | several | - | - | -
CITACt: Citrate transport via acetate antiport | Acetate [cytosol] + Citrate [extracellular space] -> Citrate [cytosol] + Acetate [extracellular space] | several | - | WP_064323188.1 | -
CITt12: Citrate transport in via Ni complex | Citrate [extracellular space] + H+ [extracellular space] + Nickel [extracellular space] -> Citrate [cytosol] + H+ [cytosol] + Nickel [cytosol] | several | - | - | -
CRO4t3: Chromate transport out via proton antiport | H+ [extracellular space] + Chromate [cytosol] -> H+ [cytosol] + Chromate [extracellular space] | several | - | - | -
Cut1: Copper export via ATPase | ATP [cytosol] + Cu2+ [cytosol] + H2O [cytosol] -> ADP [cytosol] + H+ [cytosol] + Phosphate [cytosol] + Cu2+ [extracellular space] | several | 3.6.3.4 | WP_064320101.1 | -
DACTt3: Diacetyl transport out via proton antiport | H+ [extracellular space] + Diacetyl [cytosol] -> H+ [cytosol] + Diacetyl [extracellular space] | several | - | - | -
DALAt2r: D-alanine transport via proton symport | D-Alanine [extracellular space] + H+ [extracellular space] <-> D-Alanine [cytosol] + H+ [cytosol] | several | - | WP_064321384.1 | -
DSERt2: D-serine transport via proton symport | H+ [extracellular space] + D-Serine [extracellular space] <-> H+ [cytosol] + D-Serine [cytosol] | several | - | WP_064321384.1 | -
DXYLUDtex: 1-deoxy-d-xyluose transport | 1-deoxy-D-xylulose [extracellular space] <-> 1-deoxy-D-xylulose [periplasm] | several | - | - | -
ETHSabc: Ethanesulfonate transport via ABC system | ATP [cytosol] + H2O [cytosol] + Ethanesulfonate [extracellular space] -> ADP [cytosol] + H+ [cytosol] + Phosphate [cytosol] + Ethanesulfonate [cytosol] | several | - | WP_064320938.1 and WP_064323060.1 and WP_064323131.1 | -
FE2abc: Iron (II) transport via ABC system | ATP [cytosol] + H2O [cytosol] + Fe2+ [extracellular space] -> ADP [cytosol] + Fe2+ [cytosol] + H+ [cytosol] + Phosphate [cytosol] | several | - | obgE [WP_007876941_1] | -
FRUpts: D-fructose transport via PEP:Pyr PTS | Phosphoenolpyruvate [cytosol] + D-Fructose [extracellular space] -> D-Fructose 1-phosphate [cytosol] + Pyruvate [cytosol] | several | - | ptsN [WP_007873280_1] | -
GALabc: D-galactose transport via ABC system | ATP [cytosol] + H2O [cytosol] + D-Galactose [extracellular space] -> ADP [cytosol] + D-Galactose [cytosol] + H+ [cytosol] + Phosphate [cytosol] | several | 3.6.3.17 | L7D45_RS19180 [WP_007877661_1] and L7D45_RS16540 [WP_007879589_1] and WP_064321764.1 | -
GALCTNt2r: D-galactonate transport via proton symport, reversible | D-Galactonate [extracellular space] + H+ [extracellular space] <-> D-Galactonate [cytosol] + H+ [cytosol] | several | - | - | -
GALCTRt2: Galactarate transport in via proton symport | H+ [extracellular space] + D Galactarate [extracellular space] -> H+ [cytosol] + D Galactarate [cytosol] | several | - | - | -
GALt2: D galactose transport in via proton symport | D-Galactose [extracellular space] + H+ [extracellular space] -> D-Galactose [cytosol] + H+ [cytosol] | several | - | L7D45_RS18500 [WP_064321158_1] or WP_064323261.1 | -
GALURt2r: D-galacturonate transport via proton symport, reversible | D-Galacturonate [extracellular space] + H+ [extracellular space] <-> D-Galacturonate [cytosol] + H+ [cytosol] | several | - | WP_007880707.1 | -
GLCabc: D-glucose transport via ABC system | ATP [cytosol] + H2O [cytosol] + D-Glucose [extracellular space] -> ADP [cytosol] + D-Glucose [cytosol] + H+ [cytosol] + Phosphate [cytosol] | several | 3.6.3.17 | (L7D45_RS19180 [WP_007877661_1] and L7D45_RS16540 [WP_007879589_1] and WP_064321764.1) or (WP_064320133.1 and WP_064323136.1 and WP_064323137.1) | -
GLCURt2r: D-glucuronate transport via proton symport, reversible | D-Glucuronate [extracellular space] + H+ [extracellular space] <-> D-Glucuronate [cytosol] + H+ [cytosol] | several | - | WP_007880707.1 | -
GLNabc: L-glutamine transport via ABC system | ATP [cytosol] + H2O [cytosol] + L-Glutamine [extracellular space] -> ADP [cytosol] + L-Glutamine [cytosol] + H+ [cytosol] + Phosphate [cytosol] | several | 3.6.3.21 | (L7D45_RS16195 [WP_007879428_1] and L7D45_RS16190 [WP_064321800_1] and WP_064323153.1) or (ehuC [WP_007879990_1] and WP_064322687.1 and WP_084479793.1) or (WP_007881092.1 and WP_064321352.1 and L7D45_RS17595 [WP_064322047_1] and WP_064323205.1) | -
GLUabc: L-glutamate transport via ABC system | ATP [cytosol] + H2O [cytosol] + L-Glutamate [extracellular space] -> ADP [cytosol] + L-Glutamate [cytosol] + H+ [cytosol] + Phosphate [cytosol] | several | 3.6.3.21 | WP_064323153.1 and WP_064323157.1 | -
GLYabcpp: Glycine transport via ABC system | ATP [cytosol] + H2O [cytosol] + Glycine [periplasm] -> ADP [cytosol] + Glycine [cytosol] + H+ [cytosol] + Phosphate [cytosol] | several | - | L7D45_RS06745 [WP_007874396_1] and WP_064320423.1 and WP_064320424.1 and L7D45_RS17155 [WP_064322540_1] | -
GLYBabc: Glycine betaine transport via ABC system | ATP [cytosol] + H2O [cytosol] + Glycine betaine [extracellular space] -> ADP [cytosol] + Glycine betaine [cytosol] + H+ [cytosol] + Phosphate [cytosol] | several | - | WP_007880648.1 and WP_007880649.1 and WP_007880650.1 and WP_064322800.1 | -
GLYBt2r: Glycine betaine transport via proton symport, reversible | Glycine betaine [extracellular space] + H+ [extracellular space] <-> Glycine betaine [cytosol] + H+ [cytosol] | several | - | - | -
GLYC3Pabc: Sn-Glycerol 3-phosphate transport via ABC system | ATP [cytosol] + H2O [cytosol] + Glycerol 3-phosphate [extracellular space] -> ADP [cytosol] + Glycerol 3-phosphate [cytosol] + H+ [cytosol] + Phosphate [cytosol] | several | 3.6.3.20 | (L7D45_RS16535 [WP_007879587_1] and WP_064321317.1 and WP_064323255.1) or (ugpB [WP_007879361_1] and WP_007879365.1 and WP_064321319.1 and ugpA [WP_064321775_1]) | -
GLYCt1: Glycerol transport via uniport (facilitated diffusion) | Glycerol [extracellular space] -> Glycerol [cytosol] | several | - | WP_064321102.1 | -
HEXSabc: Hexanesulfonate transport via ABC system | ATP [cytosol] + H2O [cytosol] + Hexanesulfonate [extracellular space] -> ADP [cytosol] + H+ [cytosol] + Phosphate [cytosol] + Hexanesulfonate [cytosol] | several | - | WP_064320938.1 and WP_064323060.1 and WP_064323131.1 | -
HGt: Mercury transport | Hg2+ [extracellular space] <-> Hg2+ [cytosol] | several | - | - | -
HPACt2r: Ydroxyphenylacetate transport in via proton symporter | H+ [extracellular space] + 4-Hydroxyphenylacetate [extracellular space] <-> H+ [cytosol] + 4-Hydroxyphenylacetate [cytosol] | several | - | WP_007874032.1 | -
ILEabc: L-isoleucine transport via ABC system | ATP [cytosol] + H2O [cytosol] + L-Isoleucine [extracellular space] -> ADP [cytosol] + H+ [cytosol] + L-Isoleucine [cytosol] + Phosphate [cytosol] | several | - | L7D45_RS10075 [WP_007872998_1] and L7D45_RS00885 [WP_007876804_1] and L7D45_RS00900 [WP_039860190_1] and L7D45_RS00895 [WP_039860196_1] and WP_039860818.1 | -
ISTNTabc: Isethionate transport via ABC system | ATP [cytosol] + H2O [cytosol] + Isethionate [extracellular space] -> ADP [cytosol] + H+ [cytosol] + Phosphate [cytosol] + Isethionate [cytosol] | several | - | WP_064320938.1 and WP_064323060.1 and WP_064323131.1 | -
Kabc: Potassium ABC transporter | ATP [cytosol] + H2O [cytosol] + Potassium [extracellular space] -> ADP [cytosol] + H+ [cytosol] + Potassium [cytosol] + Phosphate [cytosol] | several | 3.6.3.12 | WP_007877448.1 and WP_064321342.1 and WP_064321343.1 | -
LEUabc: L-leucine transport via ABC system | ATP [cytosol] + H2O [cytosol] + L-Leucine [extracellular space] -> ADP [cytosol] + H+ [cytosol] + L-Leucine [cytosol] + Phosphate [cytosol] | several | - | L7D45_RS10075 [WP_007872998_1] and L7D45_RS00885 [WP_007876804_1] and L7D45_RS00900 [WP_039860190_1] and L7D45_RS00895 [WP_039860196_1] and WP_039860818.1 | -
LYSt3r: L lysine transport out via proton antiport reversible | L-Lysine [cytosol] + H+ [extracellular space] -> H+ [cytosol] + L-Lysine [extracellular space] | several | - | WP_064320420.1 | -
MALt2r: L malate reversible transport via proton symport | H+ [extracellular space] + L-Malate [extracellular space] <-> H+ [cytosol] + L-Malate [cytosol] | several | - | WP_064323188.1 | -
MALTHPabc | ATP [cytosol] + H2O [cytosol] + Maltoheptaose [extracellular space] -> ADP [cytosol] + H+ [cytosol] + Maltoheptaose [cytosol] + Phosphate [cytosol] | several | - | WP_064320133.1 and WP_064323136.1 and WP_064323137.1 | -
MAN1Pt6: MAN1P transport inout via proton symport | H+ [extracellular space] + D-Mannose 1-phosphate [extracellular space] <-> H+ [cytosol] + D-Mannose 1-phosphate [cytosol] | several | - | - | -
METabc: L-methionine transport via ABC system | ATP [cytosol] + H2O [cytosol] + L-Methionine [extracellular space] -> ADP [cytosol] + H+ [cytosol] + L-Methionine [cytosol] + Phosphate [cytosol] | several | - | L7D45_RS02050 [WP_007876310_1] and WP_064321788.1 and WP_064322307.1 | -
MGt5: Magnesium transport in/out via permease (no H+) | Magnesium [extracellular space] -> Magnesium [cytosol] | several | - | WP_064321229.1 | -
MNt2: Manganese transport in via proton symport | H+ [extracellular space] + Mn2+ [extracellular space] -> H+ [cytosol] + Mn2+ [cytosol] | several | - | WP_064322428.1 or WP_064322677.1 | -
MSO3abc: Methanesulfonate transport via ABC system | ATP [cytosol] + H2O [cytosol] + Methanesulfonate [extracellular space] -> ADP [cytosol] + H+ [cytosol] + Methanesulfonate [cytosol] + Phosphate [cytosol] | several | - | WP_064320938.1 and WP_064323060.1 and WP_064323131.1 | -
NAt3_2: Sodium proton antiporter (H:NA is 2) | Sodium [cytosol] + 2 H+ [extracellular space] -> 2 H+ [cytosol] + Sodium [extracellular space] | several | - | WP_064320235.1 | -
NO2t2r: Nitrite transport in via proton symport, reversible | H+ [extracellular space] + Nitrite [extracellular space] <-> H+ [cytosol] + Nitrite [cytosol] | several | - | - | -
OAO5t3pp: O-antigen unit (O5) translocase | H+ [periplasm] + Undecaprenyl diphosphate galactose-rhamnose-mannose-abequose-acetyl [cytosol] -> H+ [cytosol] + Undecaprenyl diphosphate galactose-rhamnose-mannose-abequose-acetyl [periplasm] | several | - | - | -
OAO5t3ex: O-antigen unit (O5) translocase | Undecaprenyl diphosphate galactose-rhamnose-mannose-abequose-acetyl [periplasm] -> Undecaprenyl diphosphate galactose-rhamnose-mannose-abequose-acetyl [extracellular space] | several | - | - | -
PDIMAT: Pdima translocase | Phthiocerol dimycocerosate A (Mtb) [cytosol] -> Phthiocerol dimycocerosate A (Mtb) [extracellular space] | several | - | - | -
PIabc: Phosphate transport via ABC system | ATP [cytosol] + H2O [cytosol] + Phosphate [extracellular space] -> ADP [cytosol] + H+ [cytosol] + 2 Phosphate [cytosol] | several | 3.6.3.27 | WP_064322290.1 or (pstA [WP_007872773_1] and L7D45_RS10505 [WP_064322288_1] and pstC [WP_064322289_1] and WP_064322290.1) | -
PIt7: Phosphate transport in/out via three Na+ symporter | 3 Sodium [extracellular space] + Phosphate [extracellular space] -> 3 Sodium [cytosol] + Phosphate [cytosol] | several | - | L7D45_RS03035 [WP_007875915_1] | -
PTRCabc: Putrescine transport via ABC system | ATP [cytosol] + H2O [cytosol] + Putrescine [extracellular space] -> ADP [cytosol] + H+ [cytosol] + Phosphate [cytosol] + Putrescine [cytosol] | several | 3.6.3.31 | (L7D45_RS11615 [WP_007877395_1] and L7D45_RS12410 [WP_064321421_1] and WP_064323088.1 and WP_084480020.1) or (WP_007879660.1 and WP_007879665.1 and L7D45_RS16705 [WP_007879666_1] and L7D45_RS16695 [WP_064321871_1]) | -
SERt2r: L serine reversible transport via proton symport | H+ [extracellular space] + L-Serine [extracellular space] <-> H+ [cytosol] + L-Serine [cytosol] | several | - | WP_064321384.1 | -
SKMt2 | H+ [extracellular space] + Shikimate [extracellular space] <-> H+ [cytosol] + Shikimate [cytosol] | several | - | L7D45_RS16300 [WP_007879483_1] | -
SO4t2: Sulfate transport in via proton symport | H+ [extracellular space] + Sulfate [extracellular space] -> H+ [cytosol] + Sulfate [cytosol] | several | - | WP_064321022.1 | -
SPMDabc: Spermidine transport via ABC system | ATP [cytosol] + H2O [cytosol] + Spermidine [extracellular space] -> ADP [cytosol] + H+ [cytosol] + Phosphate [cytosol] + Spermidine [cytosol] | several | 3.6.3.31 | L7D45_RS11615 [WP_007877395_1] and L7D45_RS12410 [WP_064321421_1] and WP_064323088.1 and WP_084480020.1 | -
St: Sulfur diffusion | Sulfur [extracellular space] <-> Sulfur [cytosol] | several | - | none (spontaneous) | -
SULAabc: Sulfoacetate transport via ABC system | ATP [cytosol] + H2O [cytosol] + Sulfoacetate [extracellular space] -> ADP [cytosol] + H+ [cytosol] + Phosphate [cytosol] + Sulfoacetate [cytosol] | several | - | WP_064320938.1 and WP_064323060.1 and WP_064323131.1 | -
SULabc: Sulfate transport via ABC system | ATP [cytosol] + H2O [cytosol] + Sulfate [extracellular space] -> ADP [cytosol] + H+ [cytosol] + Phosphate [cytosol] + Sulfate [cytosol] | several | 3.6.3.25 | WP_064320045.1 and WP_064320781.1 and WP_064320782.1 and WP_064320783.1 | -
TARTRt7: Tartrate/succinate antiporter | Succinate [cytosol] + L-tartrate [extracellular space] <-> L-tartrate [cytosol] + Succinate [extracellular space] | several | - | WP_007874032.1 | -
TAURabc: Taurine transport via ABC system | ATP [cytosol] + H2O [cytosol] + Taurine [extracellular space] -> ADP [cytosol] + H+ [cytosol] + Phosphate [cytosol] + Taurine [cytosol] | several | 3.6.3.36 | WP_064320938.1 and WP_064323060.1 and WP_064323131.1 | -
THMabc: Thiamine transport via ABC system | ATP [cytosol] + H2O [cytosol] + Thiamin [extracellular space] -> ADP [cytosol] + H+ [cytosol] + Phosphate [cytosol] + Thiamin [cytosol] | several | - | WP_064321072.1 and WP_064321073.1 and WP_064322459.1 | -
TREabc: Trehalose  transport via ABC system | ATP [cytosol] + H2O [cytosol] + Trehalose [extracellular space] -> ADP [cytosol] + H+ [cytosol] + Phosphate [cytosol] + Trehalose [cytosol] | several | - | WP_064320133.1 and WP_064323136.1 and WP_064323137.1 | -
TSULabc: Thiosulfate transport via ABC system | ATP [cytosol] + H2O [cytosol] + Thiosulfate [extracellular space] -> ADP [cytosol] + H+ [cytosol] + Phosphate [cytosol] + Thiosulfate [cytosol] | several | 3.6.3.25 | (WP_007873135.1 and WP_064320045.1 and WP_064320781.1 and WP_064320782.1) or (WP_064320045.1 and WP_064320781.1 and WP_064320782.1 and WP_064320783.1) | -
URAt2: Uracil transport in via proton symport | H+ [extracellular space] + Uracil [extracellular space] -> H+ [cytosol] + Uracil [cytosol] | several | - | WP_064321205.1 | -
VALabc: L-valine transport via ABC system | ATP [cytosol] + H2O [cytosol] + L-Valine [extracellular space] -> ADP [cytosol] + H+ [cytosol] + Phosphate [cytosol] + L-Valine [cytosol] | several | - | L7D45_RS10075 [WP_007872998_1] and L7D45_RS00885 [WP_007876804_1] and L7D45_RS00900 [WP_039860190_1] and L7D45_RS00895 [WP_039860196_1] and WP_039860818.1 | -
XANt2: Xanthine transport in via proton symport | H+ [extracellular space] + Xanthine [extracellular space] -> H+ [cytosol] + Xanthine [cytosol] | several | - | WP_064322164.1 | -
XYLabc: D-xylose transport via ABC system | ATP [cytosol] + H2O [cytosol] + D-Xylose [extracellular space] -> ADP [cytosol] + H+ [cytosol] + Phosphate [cytosol] + D-Xylose [cytosol] | several | - | (WP_007875639.1 and WP_064321716.1 and WP_064321717.1) or (WP_064320133.1 and WP_064323136.1 and WP_064323137.1) or (WP_064321206.1 and WP_064321207.1 and WP_064321208.1) | -
XYLt2: D-xylose transport in via proton symport | H+ [extracellular space] + D-Xylose [extracellular space] -> H+ [cytosol] + D-Xylose [cytosol] | several | - | WP_064323261.1 | -
RIBabc: D-ribose transport via ABC system | ATP [cytosol] + H2O [cytosol] + D-Ribose [extracellular space] -> ADP [cytosol] + H+ [cytosol] + Phosphate [cytosol] + D-Ribose [cytosol] | several | 3.6.3.17 | (WP_007878576.1 and WP_007881141.1 and WP_064322110.1) or (WP_064320133.1 and WP_064323136.1 and WP_064323137.1) or (WP_007875634.1 and WP_007881138.1 and WP_064320939.1 and WP_064322109.1) or (WP_064320944.1 and WP_064320946.1 and WP_064320947.1 and WP_084479893.1) | -
RIBabc1: D ribose transport out via ABC system | ATP [cytosol] + H2O [cytosol] + D-Ribose [cytosol] -> ADP [cytosol] + H+ [cytosol] + Phosphate [cytosol] + D-Ribose [extracellular space] | several | - | WP_007875634.1 and WP_007881138.1 and WP_064320939.1 and WP_064322109.1 | -